Epithelial cell signaling in Helicobacter pylori infection - Arcobacter sp. L
KEGG pathway arc05120
Organism: Arcobacter sp. L (Prokaryotes > Bacteria > Campylobacterota > Arcobacter)
Derived from the reference map by orthology, which does not show that the pathway is active here.
Class: Human Diseases > Infectious disease: bacterial

[Interactions and regulation (reference wiring, genes placed by orthology)]
- Ammonia is linked to the complex of ABLL_1049 [ureC] + ABLL_1048 [ureAB] (relation type not given).

[Genes]
- ABLL_1049: urease alpha subunit [K01428; EC 3.5.1.5]
- ABLL_2415: peptidase [K08303; EC 3.4.-.-]
- ABLL_1048: urease beta and gamma subunits [K14048; EC 3.5.1.5]
